Biotin biosynthesis in Gallaecimonas xiamenensis 3-C-1

Class: Cofactor biosynthesis. Proteins placed by automatic annotation (unreviewed entries).

Sub-pathway: 7,8-diaminononanoate from 8-amino-7-oxononanoate (SAM route)
Step 1 of 1: adenosylmethionine--8-amino-7-oxononanoate transaminase (EC 2.6.1.62). Genes: bioA (B3C1_11714, K2JBS6)
  (8S)-8-amino-7-oxononanoate + S-adenosyl-L-methionine = S-adenosyl-4-methylsulfanyl-2-oxobutanoate + (7R,8S)-7,8-diammoniononanoate [RHEA:16861]

Sub-pathway: biotin from 7,8-diaminononanoate
Step 1 of 2: dethiobiotin synthase (EC 6.3.3.3). Genes: bioD (B3C1_11694, K2JAU9)
  (7R,8S)-7,8-diammoniononanoate + CO2 + ATP = (4R,5S)-dethiobiotin + ADP + phosphate + 3 H(+) [RHEA:15805]
Step 2 of 2: biotin synthase (EC 2.8.1.6). Genes: bioB (B3C1_11709, K2IQ25)
  (4R,5S)-dethiobiotin + (sulfur carrier)-SH + 2 reduced [2Fe-2S]-[ferredoxin] + 2 S-adenosyl-L-methionine = (sulfur carrier)-H + biotin + 2 5'-deoxyadenosine + 2 L-methionine + 2 oxidized [2Fe-2S]-[ferredoxin] [RHEA:22060]

Not placed at a step:
Member: pimeloyl-[acyl-carrier protein] methyl ester esterase (EC 3.1.1.85). Genes: bioH (B3C1_01880, K2J3C8)
  6-carboxyhexanoyl-[ACP] methyl ester + H2O = 6-carboxyhexanoyl-[ACP] + methanol + H(+) [RHEA:42700]
